Pyruvate fermentation in Streptomyces kasugaensis

Class: Fermentation. Proteins placed by automatic annotation (unreviewed entries).

Sub-pathway: formate from pyruvate
Step 1 of 1: formate C-acetyltransferase (EC 2.3.1.54). Genes: pflB (EYS09_32315, A0A4Q9HLG3)
  formate + acetyl-CoA = pyruvate + CoA [RHEA:11844]
